Organism: Sequoiadendron giganteum
Source: MapMan bin assignment (PLAZA 5.0)

Genes assigned to this bin (1):
- SEGI_19414

MapMan bin: Cell cycle organisation > DNA replication > preinitiation > MCM replicative DNA helicase complex > associated component ETG1
Identifier: 13.2.1.2.7
Parent bin: Cell cycle organisation > DNA replication > preinitiation > MCM replicative DNA helicase complex
